One subsystem of AGORA2 Reyranella soli NBRC 108950, a genome-scale metabolic model of Reyranella soli NBRC 108950, version 2.01: 9 reactions and 26 genes.

- N-acetyl-D-glucosamine 6-phosphate(2-) + Water => Acetate + D-Glucosamine 6-phosphate in the cytosol. N-Acetylglucosamine-6-Phosphate Deacetylase (EC 3.5.1.25), encoded by Reyranella_soli_NBRC_108950__.RAST.CDS.8349. Rhea 22939; KEGG R02059; MetaNetX MNXR95528.
- CDPglucose => CDP-4-dehydro-6-deoxy-D-glucose + Water in the cytosol. CDPglucose 4,6-hydro-lyase (EC 4.2.1.45), encoded by Reyranella_soli_NBRC_108950__.RAST.CDS.1199. MetaNetX MNXR15051.
- D-Fructose 6-phosphate + L-glutamine => D-Glucosamine 6-phosphate + L-glutamate in the cytosol. Glutamine-Fructose-6-Phosphate Transaminase (EC 2.6.1.16), encoded by Reyranella_soli_NBRC_108950__.RAST.CDS.7672 or Reyranella_soli_NBRC_108950__.RAST.CDS.9768 or Reyranella_soli_NBRC_108950__.RAST.CDS.6482 or Reyranella_soli_NBRC_108950__.RAST.CDS.9777. MetaNetX MNXR100107.
- N-Acetyl-D-glucosamine 1-phosphate + proton + UTP => Diphosphate + UDP-N-acetyl-alpha-D-glucosamine(2-) in the cytosol. UDP-N-Acetylglucosamine Diphosphorylase (EC 2.7.7.23), encoded by (Reyranella_soli_NBRC_108950__.RAST.CDS.278 or Reyranella_soli_NBRC_108950__.RAST.CDS.6225 or Reyranella_soli_NBRC_108950__.RAST.CDS.6483) and (Reyranella_soli_NBRC_108950__.RAST.CDS.6483 or Reyranella_soli_NBRC_108950__.RAST.CDS.6225 or Reyranella_soli_NBRC_108950__.RAST.CDS.278). MetaNetX MNXR105033.
- UDP-N-acetyl-alpha-D-glucosamine(2-) <=> UDP-N-acetyl-D-mannosamine in the cytosol. UDP-N-acetylglucosamine 2-epimerase (EC 5.1.3.14), encoded by Reyranella_soli_NBRC_108950__.RAST.CDS.9510. MetaNetX MNXR55976.
- Water + UDP-N-acetyl-alpha-D-glucosamine(2-) <=> N-acetyl-D-mannosamine + proton + UDP in the cytosol. UDP-N-acetyl-D-glucosamine 2-epimerase (Hydrolysis) (EC 3.2.1.183, 5.1.3.14, 5.1.3.7), encoded by Reyranella_soli_NBRC_108950__.RAST.CDS.9510. KEGG R00414; MetaNetX MNXR105025.
- UDP-N-acetyl-alpha-D-glucosamine(2-) <=> UDP-N-acetyl-D-galactosamine(2-) in the cytosol. UDP-N-Acetylglucosamine 4-Epimerase (EC 5.1.3.7), encoded by Reyranella_soli_NBRC_108950__.RAST.CDS.6291 or Reyranella_soli_NBRC_108950__.RAST.CDS.6222 or Reyranella_soli_NBRC_108950__.RAST.CDS.5294 or Reyranella_soli_NBRC_108950__.RAST.CDS.1892 or Reyranella_soli_NBRC_108950__.RAST.CDS.264 or Reyranella_soli_NBRC_108950__.RAST.CDS.8226 or Reyranella_soli_NBRC_108950__.RAST.CDS.4999 or Reyranella_soli_NBRC_108950__.RAST.CDS.1180 or Reyranella_soli_NBRC_108950__.RAST.CDS.1467 or Reyranella_soli_NBRC_108950__.RAST.CDS.9386 or Reyranella_soli_NBRC_108950__.RAST.CDS.1213 or Reyranella_soli_NBRC_108950__.RAST.CDS.7779 or Reyranella_soli_NBRC_108950__.RAST.CDS.6237 or Reyranella_soli_NBRC_108950__.RAST.CDS.1211. MetaNetX MNXR55978.
- (R)-3-Hydroxytetradecanoyl-[acyl-carrier protein] + UDP-N-acetyl-alpha-D-glucosamine(2-) <=> acyl carrier protein + UDP-3-O-(3-hydroxytetradecanoyl)-N-acetylglucosamine in the cytosol. UDP-N-acetylglucosamine acyltransferase (EC 2.3.1.129), no gene assigned. MetaNetX MNXR38095.
- Phosphoenolpyruvate + UDP-N-acetyl-alpha-D-glucosamine(2-) <=> hydrogenphosphate + UDP-N-acetyl-3-O-(1-carboxyvinyl)-D-glucosamine in the cytosol. UDP-N-acetylglucosamine 1-carboxyvinyltransferase (EC 2.5.1.7), encoded by Reyranella_soli_NBRC_108950__.RAST.CDS.1967 or Reyranella_soli_NBRC_108950__.RAST.CDS.6802. MetaNetX MNXR55980.

Subsystem: Aminosugar metabolism